# Protein modification > phosphorylation > TKL protein kinase superfamily > LRR-VI protein kinase families

Organism: Zea mays
Source: MapMan bin assignment (PLAZA 5.0)

Protein modification > phosphorylation > TKL protein kinase superfamily > LRR-VI protein kinase families > protein kinase (LRR-VI-1) (4):
- LOC100191420 (uncharacterized LOC100191420)
- LOC100281559 (uncharacterized LOC100281559)
- LOC100502154 (putative leucine-rich repeat receptor-like protein kinase family protein)
- LOC103631987 (putative leucine-rich repeat receptor-like protein kinase family protein)

Protein modification > phosphorylation > TKL protein kinase superfamily > LRR-VI protein kinase families > protein kinase (LRR-VI-2) (9):
- LOC100191492 (putative leucine-rich repeat transmembrane protein kinase family protein)
- LOC103630463 (protein MALE DISCOVERER 2)
- LOC107228386 (uncharacterized LOC107228386)
- LOC100191464 (putative leucine-rich repeat transmembrane protein kinase family protein)
- LOC100217021 (putative leucine-rich repeat transmembrane protein kinase family protein)
- LOC103651364 (protein MALE DISCOVERER 1)
- LOC103648480 (probable LRR receptor-like serine/threonine-protein kinase At1g63430)
- LOC100281100 (ATP binding protein)
- LOC100527941 (receptor-like protein kinase)

Identifier: 18.4.1.6
Parent bin: Protein modification > phosphorylation > TKL protein kinase superfamily
Child terms with annotated genes: Protein modification > phosphorylation > TKL protein kinase superfamily > LRR-VI protein kinase families > protein kinase (LRR-VI-1) (4); Protein modification > phosphorylation > TKL protein kinase superfamily > LRR-VI protein kinase families > protein kinase (LRR-VI-2) (9)
